Glycolysis / Gluconeogenesis in Actinotignum schaalii CCUG 27420
Subsystem of EMBL GEMs Actinotignum schaalii CCUG 27420, a genome-scale metabolic model of Actinotignum schaalii CCUG 27420. It holds 19 reactions and 23 genes.
The model file names no subsystems; reactions are grouped by the subsystem or pathway that their identifiers have in BiGG, VMH, KEGG or MetaCyc, so a group may be only a fragment of its pathway.

1. Alcohol dehydrogenase (ethanol, NADP) (ALCD2y), EC 1.1.1.1, 1.1.1.184, 1.1.1.2
   Ethanol + Nicotinamide adenine dinucleotide phosphate <-> Acetaldehyde + H+ + Nicotinamide adenine dinucleotide phosphate - reduced  (cytosol)
   Genes: FB03_RS00305 [WP_026428489_1]

2. Enolase (ENO), EC 4.2.1.11
   D-Glycerate 2-phosphate <-> H2O + Phosphoenolpyruvate  (cytosol)
   Genes: WP_051107011.1

3. Pyruvate kinase (PYK), EC 2.7.1.40
   ADP + H+ + Phosphoenolpyruvate -> ATP + Pyruvate  (cytosol)
   Genes: pyk [WP_026429319_1]

4. L-lactate dehydrogenase (LDH_L), EC 1.1.1.27
   L-Lactate + Nicotinamide adenine dinucleotide <-> H+ + Nicotinamide adenine dinucleotide - reduced + Pyruvate  (cytosol)
   Genes: FB03_RS07230 [WP_026428978_1]

5. Phosphoglycerate mutase (PGM), EC 5.4.2.12
   D-Glycerate 2-phosphate <-> 3-Phospho-D-glycerate  (cytosol)
   Genes: FB03_RS05030 [WP_016443345_1] or FB03_RS07995 [WP_026428674_1] or FB03_RS08495 [WP_026429280_1]

6. Phosphoglycerate kinase (PGK), EC 2.7.2.3
   3-Phospho-D-glycerate + ATP <-> 3-Phospho-D-glyceroyl phosphate + ADP  (cytosol)
   Genes: FB03_RS02015 [WP_026429335_1]

7. Glyceraldehyde-3-phosphate dehydrogenase (GAPD), EC 1.2.1.59
   Glyceraldehyde 3-phosphate + Nicotinamide adenine dinucleotide + Phosphate <-> 3-Phospho-D-glyceroyl phosphate + H+ + Nicotinamide adenine dinucleotide - reduced  (cytosol)
   Genes: gap [WP_026429334_1]

8. Fructose-bisphosphate aldolase (FBA), EC 4.1.2.13
   D-Fructose 1,6-bisphosphate <-> Dihydroxyacetone phosphate + Glyceraldehyde 3-phosphate  (cytosol)
   Genes: WP_026428698.1

9. Triose-phosphate isomerase (TPI), EC 5.3.1.1
   Dihydroxyacetone phosphate <-> Glyceraldehyde 3-phosphate  (cytosol)
   Genes: FB03_RS02015 [WP_026429335_1] or tpiA [WP_026429336_1]

10. Glucose-6-phosphate phosphatase (G6PP), EC 3.1.3.9
   D-Glucose 6-phosphate + H2O -> D-Glucose + Phosphate  (cytosol)
   Genes: WP_026428405.1

11. Hexokinase (D-glucose:ATP) (HEX1), EC 2.7.1.2
   ATP + D-Glucose -> ADP + D-Glucose 6-phosphate + H+  (cytosol)
   Genes: FB03_RS07565 [WP_016441863_1] or FB03_RS05965 [WP_026429180_1] or WP_081690044.1

12. Glucose-6-phosphate isomerase (PGI), EC 5.3.1.9
   D-Glucose 6-phosphate <-> D-Fructose 6-phosphate  (cytosol)
   Genes: pgi [WP_026429545_1]

13. Phosphofructokinase (PFK), EC 2.7.1.11
   ATP + D-Fructose 6-phosphate -> ADP + D-Fructose 1,6-bisphosphate + H+  (cytosol)
   Genes: FB03_RS01345 [WP_026428819_1] or FB03_RS06630 [WP_026428940_1] or FB03_RS03355 [WP_035277276_1]

14. 1,4-alpha-glucan branching enzyme (glycogen -> bglycogen) (GLBRAN2), EC 2.4.1.18
   Glycogen -> Branching glycogen  (cytosol)
   Genes: glgB [WP_026429124_1]

15. Glycogen phosphorylase (GLCP2), EC 2.4.1.1
   Branching glycogen + Phosphate -> D-Glucose 1-phosphate  (cytosol)
   Genes: FB03_RS05740 [WP_026428709_1]

16. Glucose-1-phosphate adenylyltransferase (GLGC), EC 2.7.7.27
   ATP + D-Glucose 1-phosphate + H+ -> ADPglucose + Diphosphate  (cytosol)
   Genes: glgC [WP_035277237_1]

17. Glycogen synthase (ADPGlc) (GLCS1), EC 2.4.1.21
   ADPglucose -> ADP + Glycogen + H+  (cytosol)

18. Glycogen phosphorylase (GLCP)
   Glycogen + Phosphate -> D-Glucose 1-phosphate  (cytosol)
   Genes: FB03_RS05740 [WP_026428709_1] or glgB [WP_026429124_1]

19. Glycogen debranching enzyme (bglycogen -> glycogen) (GLDBRAN2), EC 2.4.1.18
   Branching glycogen -> Glycogen  (cytosol)
   Genes: glgX [WP_026428842_1]